Organism: Trinickia dabaoshanensis. Proteins placed by automatic annotation (unreviewed entries).

Sub-pathway: 2,5-dioxopentanoate from D-glucarate
Step 1 of 2: glucarate dehydratase (EC 4.2.1.40). Genes: gudD (C0Z18_22260, A0A2N7VI94)
  D-glucarate = 5-dehydro-4-deoxy-D-glucarate + H2O [RHEA:14573]
Step 2 of 2: 5-dehydro-4-deoxyglucarate dehydratase (EC 4.2.1.41). Genes: kdgD (C0Z18_22255, A0A2N7VIB6)
  5-dehydro-4-deoxy-D-glucarate + H(+) = 2,5-dioxopentanoate + CO2 + H2O [RHEA:24608]

Pathway: D-glucarate degradation (carbohydrate acid metabolism) in Trinickia dabaoshanensis.
